Proline biosynthesis V (from arginine)

Organism: Saccharum spontaneum
Source: Plant Reactome R-SSP-1119318; GO: L-proline biosynthetic process (GO:0055129)

Inferred computationally, by protein orthology, from the curated rice pathway; names of forms and residue numbers follow that pathway's proteins.

Parent pathway: Amino acid biosynthesis

Steps, following the curated links (steps without a link are placed after those that make their inputs):

Reaction 1: ornithine carbamoyltransferase
Reaction: L-Cit + Pi => L-Orn + CAP
Takes place in: cytosol
Catalysed by: Homologues of ornithine carbamoyltransferase (LOC_OS02G47590), ornithine carbamoyltransferase activity (EC 2.1.3.3)
Where:
  L-Cit = L-citrulline zwitterion
  L-Orn = L-ornithinium(1+)
  CAP = carbamoyl phosphate(2-)
  Homologues of ornithine carbamoyltransferase (LOC_OS02G47590) = any of Sspon.04G0005370-2B, Sspon.04G0005370-1A
Follows, from another pathway: Synthesis of L-Ornithine catalyzed by acetyltransferase (in Arginine biosynthesis); Synthesis of L-Ornithine catalyzed by deacetylase (in Arginine biosynthesis); arginase (in Citrulline biosynthesis)
Followed by: step 2
Leads on, in another pathway, to: ornithine aminotransferase (L-glutamate-5-semialdehyde to L-ornithine) (in Citrulline biosynthesis)

Reaction 2: ornithine aminotransferase
Reaction: L-Orn + 2OG => L-Glu5S + L-Glu
Takes place in: cytosol
Catalysed by: Homologues of aminotransferase (LOC_OS03G44150), L-ornithine transaminase activity (EC 2.6.1.13)
Where:
  2OG = 2-oxoglutarate(2-)
  L-Glu5S = L-glutamic 5-semialdehyde zwitterion
  L-Glu = L-glutamate(1-)
  Homologues of aminotransferase (LOC_OS03G44150) = any of Sspon.01G0024190-1P, Sspon.01G0026110-2B, Sspon.01G0024190-3C
Follows, from another pathway: arginase (in Citrulline biosynthesis); glutamate-5-semialdehyde dehydrogenase (in Citrulline biosynthesis)
Followed by: step 1
Leads on, in another pathway, to: ornithine carbamoyltransferase (L-ornithine to L-citrulline) (in Citrulline biosynthesis)

Reaction 3: pyrroline-5-carboxylate reductase
Reaction: 1PYR-5COOH + NAD(P)H + H+ => L-Pro + NAD(P)+
Takes place in: cytosol
Catalysed by: Homologues of pyrroline-5-carboxylate reductase (LOC_OS01G71990.1), pyrroline-5-carboxylate reductase activity (EC 1.5.1.2)
Where:
  1PYR-5COOH = (S)-1-pyrroline-5-carboxylate
  NAD(P)H = any of NADH, NADPH
  L-Pro = L-proline zwitterion
  NAD(P)+ = any of NAD+, NADP+
  Homologues of pyrroline-5-carboxylate reductase (LOC_OS01G71990.1) = any of Sspon.03G0026720-2C, Sspon.03G0026720-3D

Genes (7): Sspon.01G0024190-1P, Sspon.01G0024190-3C, Sspon.01G0026110-2B, Sspon.03G0026720-2C, Sspon.03G0026720-3D, Sspon.04G0005370-1A, Sspon.04G0005370-2B